chorismate biosynthesis I

Organism: Synechococcus elongatus PCC 7942
Source: SynelCyc 26.5
This pathway was predicted computationally in this organism.

Identifier: ARO-PWY
Synonyms: aromatic amino acid biosynthesis; shikimate pathway
Pathway class: Chorismate Biosynthesis
Part of: superpathway of L-tryptophan biosynthesis
Sub-pathways: chorismate biosynthesis from 3-dehydroquinate; 3-dehydroquinate biosynthesis I
Linked pathways: D-erythrose 4-phosphate -> pentose phosphate pathway (non-oxidative branch)
Evidence: computational

Steps:
[3-dehydroquinate biosynthesis I]
1. phosphoenolpyruvate + D-erythrose 4-phosphate + H2O => 3-deoxy-D-arabino-heptulosonate-7-phosphate + phosphate (EC 2.5.1.54; DAHPSYN-RXN)
   enzyme: phospho-2-dehydro-3-deoxyheptonate aldolase, encoded by aroF (SYNPCC7942_2501)
2. 3-deoxy-D-arabino-heptulosonate-7-phosphate => 3-dehydroquinate + phosphate (EC 4.2.3.4; 3-DEHYDROQUINATE-SYNTHASE-RXN)
   enzyme: 3-dehydroquinate synthase, encoded by aroB (SYNPCC7942_0525); located in cytosol
[chorismate biosynthesis from 3-dehydroquinate]
3. 3-dehydroquinate => H2O + 3-dehydroshikimate (EC 4.2.1.10; 3-DEHYDROQUINATE-DEHYDRATASE-RXN)
   enzyme: 3-dehydroquinate dehydratase, type II, encoded by aroD (SYNPCC7942_0915)
4. 3-dehydroshikimate + NAD(P)H + H+ => shikimate + NAD(P)+ (EC 1.1.1.282; RXN-7968)
   enzyme: shikimate 5-dehydrogenase, encoded by aroE (SYNPCC7942_2467)
5. H+ + 3-dehydroshikimate + NADPH => NADP+ + shikimate (EC 1.1.1.25; SHIKIMATE-5-DEHYDROGENASE-RXN)
   enzyme: shikimate 5-dehydrogenase, encoded by aroE (SYNPCC7942_2467)
   follows step 3
6. shikimate + ATP => H+ + shikimate 3-phosphate + ADP (EC 2.7.1.71; SHIKIMATE-KINASE-RXN)
   enzyme: Shikimate kinase, encoded by aroK (SYNPCC7942_0894); located in cytosol
   follows step 4
7. shikimate 3-phosphate + phosphoenolpyruvate => 5-enolpyruvyl-shikimate 3-phosphate + phosphate (EC 2.5.1.19; 2.5.1.19-RXN)
   enzyme: 3-phosphoshikimate 1-carboxyvinyltransferase, encoded by aroA (SYNPCC7942_0232); located in cytosol
8. 5-enolpyruvyl-shikimate 3-phosphate => phosphate + chorismate (EC 4.2.3.5; CHORISMATE-SYNTHASE-RXN)
   enzyme: chorismate synthase, encoded by aroC (SYNPCC7942_0212)

Genes (7): aroF, aroB, aroD, aroE, aroK, aroA, aroC
